Beta-alanine metabolism in Klebsiella pneumoniae CHS222
Subsystem of AGORA2 Klebsiella pneumoniae CHS222, a genome-scale metabolic model of Klebsiella pneumoniae CHS222, version 2.01. It holds 4 reactions and 6 genes.
Reactions are grouped by the subsystem they have in other AGORA2 strains.

- 4-Aminobutanal + Water + Nicotinamide adenine dinucleotide => 4-Aminobutanoate + 2 proton + Nicotinamide adenine dinucleotide - reduced in the cytoplasm. Aminobutyraldehyde Dehydrogenase (EC 1.2.1.-, 1.2.1.19, 1.2.1.3), encoded by Klebsiella_pneumoniae_CHS222__.RAST.CDS.4089 or Klebsiella_pneumoniae_CHS222__.RAST.CDS.1494 or Klebsiella_pneumoniae_CHS222__.RAST.CDS.1858 or Klebsiella_pneumoniae_CHS222__.RAST.CDS.167 or Klebsiella_pneumoniae_CHS222__.RAST.CDS.173.
- 4-Aminobutanal + Water + Nicotinamide adenine dinucleotide phosphate <=> 4-Aminobutanoate + 2 proton + Nicotinamide adenine dinucleotide phosphate - reduced in the cytoplasm. 4-Aminobutyraldehyde:nad[c]+ oxidoreductase (EC 1.2.1.3), encoded by Klebsiella_pneumoniae_CHS222__.RAST.CDS.1494 or Klebsiella_pneumoniae_CHS222__.RAST.CDS.1858 or Klebsiella_pneumoniae_CHS222__.RAST.CDS.4089.
- L-aspartate + proton => beta-alanine + Carbon dioxide in the cytoplasm. Aspartate 1-Decarboxylase (EC 4.1.1.11, 4.1.1.15), encoded by Klebsiella_pneumoniae_CHS222__.RAST.CDS.3594.
- beta-Aminopropion aldehyde + Water + Nicotinamide adenine dinucleotide => beta-alanine + 2 proton + Nicotinamide adenine dinucleotide - reduced in the cytoplasm. Beta-Aminopropion Aldehyde:NAD+ Oxidoreductase, encoded by Klebsiella_pneumoniae_CHS222__.RAST.CDS.1494 or Klebsiella_pneumoniae_CHS222__.RAST.CDS.1858 or Klebsiella_pneumoniae_CHS222__.RAST.CDS.4089.

Genes: Klebsiella_pneumoniae_CHS222__.RAST.CDS.4089, Klebsiella_pneumoniae_CHS222__.RAST.CDS.1494, Klebsiella_pneumoniae_CHS222__.RAST.CDS.1858, Klebsiella_pneumoniae_CHS222__.RAST.CDS.167, Klebsiella_pneumoniae_CHS222__.RAST.CDS.173, Klebsiella_pneumoniae_CHS222__.RAST.CDS.3594